Pathway: Lysine degradation - Aureimonas sp. SA4125
KEGG pathway auz00310
Organism: Aureimonas sp. SA4125 (Prokaryotes > Bacteria > Alphaproteobacteria > Aureimonas)
Projected from a reference pathway through KEGG orthologs, so not all of it need apply to this organism.
Class: Metabolism > Amino acid metabolism

[Lysine degradation, bacteria, L-lysine => glutarate => succinate/acetyl-CoA (module M00957, partly present)]
1) L-Lysine => 5-Aminopentanamide. L-Lysine + Oxygen <=> 5-Aminopentanamide + CO2 + H2O (R00449, EC 1.13.12.2). Catalysed by lysine 2-monooxygenase: Sa4125_42610.
2) 5-Aminopentanamide => 5-Aminopentanoate. Reaction R02273. No gene is listed for this step.
3) 5-Aminopentanoate <=> 5-Oxopentanoate. 5-Aminopentanoate + 2-Oxoglutarate <=> 5-Oxopentanoate + L-Glutamate (R02274, EC 2.6.1.48). Catalysed by 4-aminobutyrate aminotransferase / (S)-3-amino-2-methylpropionate transaminase / 5-aminovalerate transaminase: gabT (Sa4125_47020).
4) 5-Oxopentanoate <=> Glutarate. 5-Oxopentanoate + NAD+ + H2O <=> Glutarate + NADH + H+ (R02401, EC 1.2.1.20). Catalysed by succinate-semialdehyde dehydrogenase / glutarate-semialdehyde dehydrogenase: Sa4125_03830, Sa4125_47030.
5) Glutarate + 2-Oxoglutarate => (S)-2-Hydroxyglutarate + Succinate. Reaction R12216. No gene is listed for this step.
6) (S)-2-Hydroxyglutarate => 2-Oxoglutarate. Reaction R12217. No gene is listed for this step.
7) From the product of step 4: Glutarate => Glutaryl-CoA. Glutarate + Succinyl-CoA <=> Glutaryl-CoA + Succinate (R13035, EC 2.8.3.-). Catalysed by glutaryl-CoA transferase: Sa4125_28880, Sa4125_46960.
8) Glutaryl-CoA => Crotonoyl-CoA. Glutaryl-CoA + Electron-transferring flavoprotein <=> Crotonoyl-CoA + Reduced electron-transferring flavoprotein + CO2 (R02488, EC 1.3.8.6). Catalysed by glutaryl-CoA dehydrogenase: gcdH (Sa4125_19400), gcdH (Sa4125_46970).
9) Crotonoyl-CoA => (S)-3-Hydroxybutanoyl-CoA. (S)-3-Hydroxybutanoyl-CoA <=> Crotonoyl-CoA + H2O (R03026, EC 4.2.1.17). Catalysed by enoyl-CoA hydratase: Sa4125_46890; 3-hydroxyacyl-CoA dehydrogenase / enoyl-CoA hydratase / 3-hydroxybutyryl-CoA epimerase: fadB (Sa4125_07290).
10) (S)-3-Hydroxybutanoyl-CoA <=> Acetoacetyl-CoA. (S)-3-Hydroxybutanoyl-CoA + NAD+ <=> Acetoacetyl-CoA + NADH + H+ (R01975, EC 1.1.1.35). Catalysed by 3-hydroxyacyl-CoA dehydrogenase / enoyl-CoA hydratase / 3-hydroxybutyryl-CoA epimerase: fadB.
11) Acetoacetyl-CoA => Acetyl-CoA. 2 Acetyl-CoA <=> CoA + Acetoacetyl-CoA (R00238, EC 2.3.1.9). Catalysed by acetyl-CoA C-acetyltransferase: Sa4125_07320, Sa4125_37760, Sa4125_40380.

[Further reactions]
D-Lysine <=> 6-Amino-2-oxohexanoate (R13034). Catalysed by D-lysine oxidase: Sa4125_41300.
L-Pipecolate => (S)-2,3,4,5-Tetrahydropyridine-2-carboxylate. (S)-2,3,4,5-Tetrahydropyridine-2-carboxylate <=> L-Pipecolate (R08414). Catalysed by L-pipecolate oxidase: ordL (Sa4125_07010).
[Dihydrolipoyllysine-residue succinyltransferase] S-glutaryldihydrolipoyllysine => Glutaryl-CoA. Glutaryl-CoA + Enzyme N6-(dihydrolipoyl)lysine <=> CoA + [Dihydrolipoyllysine-residue succinyltransferase] S-glutaryldihydrolipoyllysine (R02571, EC 2.3.1.61). Catalysed by 2-oxoglutarate dehydrogenase E2 component (dihydrolipoamide succinyltransferase): Sa4125_43460.
Enzyme N6-(dihydrolipoyl)lysine => Enzyme N6-(lipoyl)lysine. Enzyme N6-(dihydrolipoyl)lysine + NAD+ <=> Enzyme N6-(lipoyl)lysine + NADH + H+ (R07618, EC 1.8.1.4). Catalysed by dihydrolipoyl dehydrogenase: lpdA1 (Sa4125_22150), lpdA2 (Sa4125_43410).
5-Aminopentanal => 5-Aminopentanoate. 5-Aminopentanal + NAD+ + H2O <=> 5-Aminopentanoate + NADH + H+ (R12215, EC 1.2.1.19). Catalysed by aminobutyraldehyde dehydrogenase: Sa4125_28920.
L-Lysine <=> (3S)-3,6-Diaminohexanoate (R00461, EC 5.4.3.2). Catalysed by lysine 2,3-aminomutase: Sa4125_11570.
D-Lysine <=> 6-Amino-2-oxohexanoate. D-Lysine + 2-Oxo acid <=> 6-Amino-2-oxohexanoate + D-Amino acid (R02851, EC 2.6.1.21). Catalysed by D-alanine transaminase: Sa4125_14330.
